UDP-N-acetyl-alpha-D-glucosamine biosynthesis in Lutibaculum baratangense AMV1

Class: Nucleotide-sugar biosynthesis. Proteins placed by automatic annotation (unreviewed entries).

Sub-pathway: UDP-N-acetyl-alpha-D-glucosamine from N-acetyl-alpha-D-glucosamine 1-phosphate
Step 1 of 1: UDP-N-acetylglucosamine diphosphorylase (EC 2.7.7.23); glucosamine-1-phosphate N-acetyltransferase (EC 2.3.1.157). Genes: glmU (N177_0796, V4R3P9)
  N-acetyl-alpha-D-glucosamine 1-phosphate + UTP + H(+) = UDP-N-acetyl-alpha-D-glucosamine + diphosphate [RHEA:13509]
  alpha-D-glucosamine 1-phosphate + acetyl-CoA = N-acetyl-alpha-D-glucosamine 1-phosphate + CoA + H(+) [RHEA:13725]
